# Sulfur metabolism - Alexandromys fortis (reed vole)
KEGG pathway mfot00920
Organism: Alexandromys fortis (reed vole) (Eukaryotes > Animals > Mammals > Rodents)
The steps and any description are KEGG's general ones. This genome's genes are matched to them by orthology.
Class: Metabolism > Energy metabolism

Reactions:
Sulfate <=> Adenylyl sulfate. ATP + Sulfate <=> Diphosphate + Adenylyl sulfate (R00529, EC 2.7.7.4). Catalysed by 3'-phosphoadenosine 5'-phosphosulfate synthase: Papss1 (126503435), Papss2 (126511555).
Adenylyl sulfate => 3'-Phosphoadenylyl sulfate. ATP + Adenylyl sulfate <=> ADP + 3'-Phosphoadenylyl sulfate (R00509, EC 2.7.1.25). Catalysed by 3'-phosphoadenosine 5'-phosphosulfate synthase: Papss1, Papss2.
3'-Phosphoadenylyl sulfate => Adenylyl sulfate. 3'-Phosphoadenylyl sulfate + H2O <=> Adenylyl sulfate + Orthophosphate (R00508, EC 3.1.3.7). Catalysed by 3'(2'), 5'-bisphosphate nucleotidase: Bpnt1 (126505339); Golgi-resident PAP phosphatase: Bpnt2 (126515557).
Sulfite => Sulfate. Sulfite + Oxygen + H2O <=> Sulfate + Hydrogen peroxide (R00533, EC 1.8.3.1). Catalysed by sulfite oxidase: Suox (126491995).
Hydrogen sulfide => S-Sulfanylglutathione. Hydrogen sulfide + Glutathione + Quinone <=> S-Sulfanylglutathione + Hydroquinone (R11929, EC 1.8.5.8). Catalysed by eukaryotic sulfide quinone oxidoreductase: Sqor (126496640).
S-Sulfanylglutathione => Sulfite. S-Sulfanylglutathione + Oxygen + H2O <=> Glutathione + Sulfite (R08678, EC 1.13.11.18). Catalysed by sulfur dioxygenase: Ethe1 (126491432).
Methanethiol => Hydrogen sulfide. Methanethiol + Oxygen + H2O <=> Hydrogen sulfide + Formaldehyde + Hydrogen peroxide (R01851, EC 1.8.3.4). Catalysed by methanethiol oxidase: 126490009, Selenbp1 (126490022).
Thiosulfate => Sulfite. Thiosulfate + Cyanide ion <=> Sulfite + Thiocyanate (R01931, EC 2.8.1.1). Catalysed by thiosulfate/3-mercaptopyruvate sulfurtransferase: Mpst (126515762), Tst (126515763).
